Oxidative phosphorylation in Sphingomonas jatrophae

Class: Energy metabolism. Proteins placed by automatic annotation (unreviewed entries).

Member: cytochrome-c oxidase (EC 7.1.1.9). Genes: SAMN05192580_2649 (A0A1I6LEL1)
  4 Fe(II)-[cytochrome c] + O2 + 8 H(+)(in) = 4 Fe(III)-[cytochrome c] + 2 H2O + 4 H(+)(out) [RHEA:11436]
